# Fatty acid biosynthesis - Scyliorhinus canicula (smaller spotted catshark)
KEGG pathway scau00061
Organism: Scyliorhinus canicula (smaller spotted catshark) (Eukaryotes > Animals > other Vertebrates > Cartilaginous fishes)
Genes are placed on KEGG's reference pathway by orthology. The organism may not use every step.
Class: Metabolism > Lipid metabolism

Fatty acid biosynthesis, elongation (module M00083, complete in this genome)
(1) Acetyl-[acyl-carrier protein] + Malonyl-[acyl-carrier protein] => Acetoacetyl-[acp]. Acetyl-[acyl-carrier protein] + Malonyl-[acyl-carrier protein] <=> Acetoacetyl-[acp] + CO2 + Acyl-carrier protein (R04355, EC 2.3.1.179, 2.3.1.85). Catalysed by fatty acid synthase, animal type: fasn (119953326); 3-oxoacyl-[acyl-carrier-protein] synthase II: oxsm (119966107).
(2) Acetoacetyl-[acp] <=> (3R)-3-Hydroxybutanoyl-[acyl-carrier protein]. (3R)-3-Hydroxybutanoyl-[acyl-carrier protein] + NADP+ <=> Acetoacetyl-[acp] + NADPH + H+ (R04533, EC 2.3.1.85). Catalysed by fatty acid synthase, animal type: fasn.
(3) (3R)-3-Hydroxybutanoyl-[acyl-carrier protein] <=> But-2-enoyl-[acyl-carrier protein]. (3R)-3-Hydroxybutanoyl-[acyl-carrier protein] <=> But-2-enoyl-[acyl-carrier protein] + H2O (R04428, EC 2.3.1.85, 4.2.1.-). Catalysed by fatty acid synthase, animal type: fasn; 3-hydroxyacyl-thioester dehydratase, animal type: 119973055.
(4) But-2-enoyl-[acyl-carrier protein] <=> Butyryl-[acp]. Butyryl-[acp] + NADP+ <=> But-2-enoyl-[acyl-carrier protein] + NADPH + H+ (R04430, EC 2.3.1.85, 1.3.1.-). Catalysed by fatty acid synthase, animal type: fasn; mitochondrial enoyl-[acyl-carrier protein] reductase / trans-2-enoyl-CoA reductase: mecr (119965492).
(5) Butyryl-[acp] + Malonyl-[acyl-carrier protein] => 3-Oxohexanoyl-[acp]. Butyryl-[acp] + Malonyl-[acyl-carrier protein] <=> 3-Oxohexanoyl-[acp] + CO2 + Acyl-carrier protein (R04952, EC 2.3.1.179, 2.3.1.85). Catalysed by fatty acid synthase, animal type: fasn; 3-oxoacyl-[acyl-carrier-protein] synthase II: oxsm.
(6) 3-Oxohexanoyl-[acp] <=> (3R)-3-Hydroxyhexanoyl-[acyl-carrier protein]. (3R)-3-Hydroxyhexanoyl-[acyl-carrier protein] + NADP+ <=> 3-Oxohexanoyl-[acp] + NADPH + H+ (R04953, EC 2.3.1.85). Catalysed by fatty acid synthase, animal type: fasn.
(7) (3R)-3-Hydroxyhexanoyl-[acyl-carrier protein] <=> trans-Hex-2-enoyl-[acp]. (3R)-3-Hydroxyhexanoyl-[acyl-carrier protein] <=> trans-Hex-2-enoyl-[acp] + H2O (R04954, EC 2.3.1.85, 4.2.1.-). Catalysed by fatty acid synthase, animal type: fasn; 3-hydroxyacyl-thioester dehydratase, animal type: 119973055.
(8) trans-Hex-2-enoyl-[acp] <=> Hexanoyl-[acp]. Hexanoyl-[acp] + NADP+ <=> trans-Hex-2-enoyl-[acp] + NADPH + H+ (R04956, EC 2.3.1.85, 1.3.1.-). Catalysed by fatty acid synthase, animal type: fasn; mitochondrial enoyl-[acyl-carrier protein] reductase / trans-2-enoyl-CoA reductase: mecr.
(9) Hexanoyl-[acp] + Malonyl-[acyl-carrier protein] => 3-Oxooctanoyl-[acp]. Hexanoyl-[acp] + Malonyl-[acyl-carrier protein] <=> 3-Oxooctanoyl-[acp] + CO2 + Acyl-carrier protein (R04957, EC 2.3.1.179, 2.3.1.85). Catalysed by fatty acid synthase, animal type: fasn; 3-oxoacyl-[acyl-carrier-protein] synthase II: oxsm.
(10) 3-Oxooctanoyl-[acp] <=> (3R)-3-Hydroxyoctanoyl-[acyl-carrier protein]. (3R)-3-Hydroxyoctanoyl-[acyl-carrier protein] + NADP+ <=> 3-Oxooctanoyl-[acp] + NADPH + H+ (R04536, EC 2.3.1.85). Catalysed by fatty acid synthase, animal type: fasn.
(11) (3R)-3-Hydroxyoctanoyl-[acyl-carrier protein] <=> trans-Oct-2-enoyl-[acp]. (3R)-3-Hydroxyoctanoyl-[acyl-carrier protein] <=> trans-Oct-2-enoyl-[acp] + H2O (R04537, EC 2.3.1.85, 4.2.1.-). Catalysed by fatty acid synthase, animal type: fasn; 3-hydroxyacyl-thioester dehydratase, animal type: 119973055.
(12) trans-Oct-2-enoyl-[acp] <=> Octanoyl-[acp]. Octanoyl-[acp] + NADP+ <=> trans-Oct-2-enoyl-[acp] + NADPH + H+ (R04959, EC 2.3.1.85, 1.3.1.-). Catalysed by fatty acid synthase, animal type: fasn; mitochondrial enoyl-[acyl-carrier protein] reductase / trans-2-enoyl-CoA reductase: mecr.
(13) Octanoyl-[acp] + Malonyl-[acyl-carrier protein] => 3-Oxodecanoyl-[acp]. Octanoyl-[acp] + Malonyl-[acyl-carrier protein] <=> 3-Oxodecanoyl-[acp] + CO2 + Acyl-carrier protein (R04960, EC 2.3.1.179, 2.3.1.85). Catalysed by fatty acid synthase, animal type: fasn; 3-oxoacyl-[acyl-carrier-protein] synthase II: oxsm.
(14) 3-Oxodecanoyl-[acp] <=> (3R)-3-Hydroxydecanoyl-[acyl-carrier protein]. (3R)-3-Hydroxydecanoyl-[acyl-carrier protein] + NADP+ <=> 3-Oxodecanoyl-[acp] + NADPH (R04534, EC 2.3.1.85). Catalysed by fatty acid synthase, animal type: fasn.
(15) (3R)-3-Hydroxydecanoyl-[acyl-carrier protein] <=> trans-Dec-2-enoyl-[acp]. (3R)-3-Hydroxydecanoyl-[acyl-carrier protein] <=> trans-Dec-2-enoyl-[acp] + H2O (R04535, EC 2.3.1.85, 4.2.1.-). Catalysed by fatty acid synthase, animal type: fasn; 3-hydroxyacyl-thioester dehydratase, animal type: 119973055.
(16) trans-Dec-2-enoyl-[acp] <=> Decanoyl-[acp]. Decanoyl-[acp] + NADP+ <=> trans-Dec-2-enoyl-[acp] + NADPH + H+ (R04962, EC 2.3.1.85, 1.3.1.-). Catalysed by fatty acid synthase, animal type: fasn; mitochondrial enoyl-[acyl-carrier protein] reductase / trans-2-enoyl-CoA reductase: mecr.
(17) Decanoyl-[acp] + Malonyl-[acyl-carrier protein] => 3-Oxododecanoyl-[acp]. Decanoyl-[acp] + Malonyl-[acyl-carrier protein] <=> 3-Oxododecanoyl-[acp] + CO2 + Acyl-carrier protein (R04963, EC 2.3.1.179, 2.3.1.85). Catalysed by fatty acid synthase, animal type: fasn; 3-oxoacyl-[acyl-carrier-protein] synthase II: oxsm.
(18) 3-Oxododecanoyl-[acp] <=> (3R)-3-Hydroxydodecanoyl-[acyl-carrier protein]. (3R)-3-Hydroxydodecanoyl-[acyl-carrier protein] + NADP+ <=> 3-Oxododecanoyl-[acp] + NADPH + H+ (R04964, EC 2.3.1.85). Catalysed by fatty acid synthase, animal type: fasn.
(19) (3R)-3-Hydroxydodecanoyl-[acyl-carrier protein] <=> trans-Dodec-2-enoyl-[acp]. (3R)-3-Hydroxydodecanoyl-[acyl-carrier protein] <=> trans-Dodec-2-enoyl-[acp] + H2O (R04965, EC 2.3.1.85, 4.2.1.-). Catalysed by fatty acid synthase, animal type: fasn; 3-hydroxyacyl-thioester dehydratase, animal type: 119973055.
(20) trans-Dodec-2-enoyl-[acp] <=> Dodecanoyl-[acyl-carrier protein]. Dodecanoyl-[acyl-carrier protein] + NADP+ <=> trans-Dodec-2-enoyl-[acp] + NADPH + H+ (R04725, EC 2.3.1.85, 1.3.1.-). Catalysed by fatty acid synthase, animal type: fasn; mitochondrial enoyl-[acyl-carrier protein] reductase / trans-2-enoyl-CoA reductase: mecr.
(21) Dodecanoyl-[acyl-carrier protein] + Malonyl-[acyl-carrier protein] => 3-Oxotetradecanoyl-[acp]. Dodecanoyl-[acyl-carrier protein] + Malonyl-[acyl-carrier protein] <=> 3-Oxotetradecanoyl-[acp] + CO2 + Acyl-carrier protein (R04726, EC 2.3.1.179, 2.3.1.85). Catalysed by fatty acid synthase, animal type: fasn; 3-oxoacyl-[acyl-carrier-protein] synthase II: oxsm.
(22) 3-Oxotetradecanoyl-[acp] <=> (3R)-3-Hydroxytetradecanoyl-[acyl-carrier protein]. (3R)-3-Hydroxytetradecanoyl-[acyl-carrier protein] + NADP+ <=> 3-Oxotetradecanoyl-[acp] + NADPH + H+ (R04566, EC 2.3.1.85). Catalysed by fatty acid synthase, animal type: fasn.
(23) (3R)-3-Hydroxytetradecanoyl-[acyl-carrier protein] <=> trans-Tetradec-2-enoyl-[acp]. (3R)-3-Hydroxytetradecanoyl-[acyl-carrier protein] <=> trans-Tetradec-2-enoyl-[acp] + H2O (R04568, EC 2.3.1.85, 4.2.1.-). Catalysed by fatty acid synthase, animal type: fasn; 3-hydroxyacyl-thioester dehydratase, animal type: 119973055.
(24) trans-Tetradec-2-enoyl-[acp] <=> Tetradecanoyl-[acp]. Tetradecanoyl-[acp] + NADP+ <=> trans-Tetradec-2-enoyl-[acp] + NADPH + H+ (R04967, EC 2.3.1.85, 1.3.1.-). Catalysed by fatty acid synthase, animal type: fasn; mitochondrial enoyl-[acyl-carrier protein] reductase / trans-2-enoyl-CoA reductase: mecr.
(25) Tetradecanoyl-[acp] + Malonyl-[acyl-carrier protein] => 3-Oxohexadecanoyl-[acp]. Tetradecanoyl-[acp] + Malonyl-[acyl-carrier protein] <=> 3-Oxohexadecanoyl-[acp] + CO2 + Acyl-carrier protein (R04968, EC 2.3.1.179, 2.3.1.85). Catalysed by fatty acid synthase, animal type: fasn; 3-oxoacyl-[acyl-carrier-protein] synthase II: oxsm.
(26) 3-Oxohexadecanoyl-[acp] <=> (3R)-3-Hydroxypalmitoyl-[acyl-carrier protein]. (3R)-3-Hydroxypalmitoyl-[acyl-carrier protein] + NADP+ <=> 3-Oxohexadecanoyl-[acp] + NADPH + H+ (R04543, EC 2.3.1.85). Catalysed by fatty acid synthase, animal type: fasn.
(27) (3R)-3-Hydroxypalmitoyl-[acyl-carrier protein] <=> trans-Hexadec-2-enoyl-[acp]. (3R)-3-Hydroxypalmitoyl-[acyl-carrier protein] <=> trans-Hexadec-2-enoyl-[acp] + H2O (R04544, EC 2.3.1.85, 4.2.1.-). Catalysed by fatty acid synthase, animal type: fasn; 3-hydroxyacyl-thioester dehydratase, animal type: 119973055.
(28) trans-Hexadec-2-enoyl-[acp] <=> Hexadecanoyl-[acp]. Hexadecanoyl-[acp] + NADP+ <=> trans-Hexadec-2-enoyl-[acp] + NADPH + H+ (R04970, EC 2.3.1.85, 1.3.1.-). Catalysed by fatty acid synthase, animal type: fasn; mitochondrial enoyl-[acyl-carrier protein] reductase / trans-2-enoyl-CoA reductase: mecr.

Fatty acid biosynthesis, initiation (module M00082, complete in this genome)
(1) Acetyl-CoA <=> Malonyl-CoA. ATP + Acetyl-CoA + HCO3- <=> ADP + Orthophosphate + Malonyl-CoA (R00742, EC 6.4.1.2). Catalysed by acetyl-CoA carboxylase / biotin carboxylase 2: acacb (119975920); acetyl-CoA carboxylase / biotin carboxylase 1: acaca (119974921).
(2) Malonyl-CoA => Malonyl-[acyl-carrier protein]. Malonyl-CoA + Acyl-carrier protein <=> CoA + Malonyl-[acyl-carrier protein] (R01626, EC 2.3.1.85). Catalysed by fatty acid synthase, animal type: fasn.
(3) From the substrate of step 1: Acetyl-CoA => Acetyl-[acyl-carrier protein]. Acetyl-CoA + Acyl-carrier protein <=> CoA + Acetyl-[acyl-carrier protein] (R01624, EC 2.3.1.85). Catalysed by fatty acid synthase, animal type: fasn.
(4) Acetyl-[acyl-carrier protein] + Malonyl-[acyl-carrier protein] => Acetoacetyl-[acp]. Reaction R04355 (fasn, oxsm), as in step 1 of module M00083.

Further reactions
Hexadecanoic acid => Palmitoyl-CoA. ATP + Hexadecanoic acid + CoA <=> AMP + Palmitoyl-CoA + Diphosphate (R01280, EC 6.2.1.3). Catalysed by long-chain-fatty-acid---CoA ligase: acsl4a (119952058), 119965327, 119970675, acsl3a (119976806), acsl5 (119979391); long-chain-fatty-acid---CoA ligase: acsbg2 (119952979), 119962748.
Acyl-[acyl-carrier protein] + Malonyl-[acyl-carrier protein] => 3-Oxoacyl-[acyl-carrier protein]. Acyl-[acyl-carrier protein] + Malonyl-[acyl-carrier protein] <=> 3-Oxoacyl-[acyl-carrier protein] + CO2 + Acyl-carrier protein (R02768, EC 2.3.1.179). Catalysed by 3-oxoacyl-[acyl-carrier-protein] synthase II: oxsm.
(3R)-3-Hydroxyacyl-[acyl-carrier protein] <=> trans-2,3-Dehydroacyl-[acyl-carrier protein]. (3R)-3-Hydroxyacyl-[acyl-carrier protein] <=> trans-2,3-Dehydroacyl-[acyl-carrier protein] + H2O (R10208, EC 4.2.1.-). Catalysed by 3-hydroxyacyl-thioester dehydratase, animal type: 119973055.
trans-2,3-Dehydroacyl-[acyl-carrier protein] <=> Acyl-[acyl-carrier protein]. Acyl-[acyl-carrier protein] + NADP+ <=> trans-2,3-Dehydroacyl-[acyl-carrier protein] + NADPH + H+ (R01404, EC 1.3.1.-). Catalysed by fatty acid synthase, animal type: fasn; mitochondrial enoyl-[acyl-carrier protein] reductase / trans-2-enoyl-CoA reductase: mecr.
Hexadecanoyl-[acp] + Malonyl-[acyl-carrier protein] => 3-Oxostearoyl-[acp]. Hexadecanoyl-[acp] + Malonyl-[acyl-carrier protein] <=> 3-Oxostearoyl-[acp] + Acyl-carrier protein + CO2 (R07762, EC 2.3.1.179). Catalysed by 3-oxoacyl-[acyl-carrier-protein] synthase II: oxsm.
Octanoyl-[acp] => Octanoic acid. Octanoyl-[acp] + H2O <=> Acyl-carrier protein + Octanoic acid (R08157, EC 3.1.2.21). Catalysed by medium-chain acyl-[acyl-carrier-protein] hydrolase: olah (119966393).
Decanoyl-[acp] => Decanoic acid. Decanoyl-[acp] + H2O <=> Acyl-carrier protein + Decanoic acid (R08158, EC 3.1.2.21). Catalysed by medium-chain acyl-[acyl-carrier-protein] hydrolase: olah.
Dodecanoyl-[acyl-carrier protein] => Dodecanoic acid. Dodecanoyl-[acyl-carrier protein] + H2O <=> Acyl-carrier protein + Dodecanoic acid (R04014, EC 3.1.2.21). Catalysed by medium-chain acyl-[acyl-carrier-protein] hydrolase: olah.
Tetradecanoyl-[acp] => Tetradecanoic acid. Tetradecanoyl-[acp] + H2O <=> Acyl-carrier protein + Tetradecanoic acid (R08159, EC 3.1.2.14). Catalysed by fatty acid synthase, animal type: fasn.
Hexadecanoyl-[acp] => Hexadecanoic acid. Hexadecanoyl-[acp] + H2O <=> Acyl-carrier protein + Hexadecanoic acid (R01706, EC 2.3.1.85). Catalysed by fatty acid synthase, animal type: fasn.
Malonyl-CoA + Acetyl-CoA => Long-chain fatty acid. Acetyl-CoA + n Malonyl-CoA + 2n NADPH + 2n H+ <=> Long-chain fatty acid + n CO2 + 2n NADP+ + (n+1) CoA + n H2O (R05188, EC 2.3.1.85). Catalysed by fatty acid synthase, animal type: fasn.
Long-chain fatty acid => Long-chain acyl-CoA. ATP + Long-chain fatty acid + CoA <=> AMP + Diphosphate + Long-chain acyl-CoA (R00390, EC 6.2.1.3). Catalysed by long-chain-fatty-acid---CoA ligase: acsl4a, 119965327, 119970675, acsl3a, acsl5; long-chain-fatty-acid---CoA ligase: acsbg2, 119962748.
Malonate => Malonyl-CoA. ATP + Malonate + CoA <=> AMP + Diphosphate + Malonyl-CoA (R12300, EC 6.2.1.76, 6.2.1.-). Catalysed by malonyl-CoA/methylmalonyl-CoA synthetase: acsf3 (119971049).
Long-chain acyl-[acyl-carrier protein] => Long-chain fatty acid. Long-chain acyl-[acyl-carrier protein] + H2O <=> Acyl-carrier protein + Long-chain fatty acid (R12329, EC 3.1.2.21). Catalysed by medium-chain acyl-[acyl-carrier-protein] hydrolase: olah.

Other genes on the map
hsd17b8 (119975698): 17beta-estradiol 17-dehydrogenase / 3alpha(17beta)-hydroxysteroid dehydrogenase (NAD+) / 3-oxoacyl-[acyl-carrier protein] reductase alpha subunit [K13370; EC 1.1.1.62, 1.1.1.239]

Modules complete in this genome
beta-Oxidation, acyl-CoA synthesis (M00086)
Fatty acid biosynthesis, initiation (M00082)
Fatty acid biosynthesis, elongation (M00083)
